# Chromatin organisation > DNA methylation > RNA-directed DNA methylation (RdDM) pathway > RNA polymerase-IV/V auxiliary factor (RDM4)

Organism: Magnolia biondii
Source: MapMan bin assignment (PLAZA 5.0)

Genes assigned to this bin (1):
- MBI15_g26246_MAGBIO

Identifier: 12.5.1.6
Parent bin: Chromatin organisation > DNA methylation > RNA-directed DNA methylation (RdDM) pathway
